Selenocompound metabolism - Streptomyces malaysiensis HNM0141
KEGG pathway ssoi00450
Organism: Streptomyces malaysiensis HNM0141 (Prokaryotes > Bacteria > Actinomycetota > Streptomyces)
Derived from the reference map by orthology, which does not show that the pathway is active here.
Class: Metabolism > Metabolism of other amino acids

Reactions
  L-Selenocysteine => L-Alanine + Hydrogen selenide. L-Selenocysteine + Reduced acceptor <=> Hydrogen selenide + L-Alanine + Acceptor (R03599, EC 4.4.1.16). Catalysed by cysteine desulfurase / selenocysteine lyase: I1A49_12480.
  Selenate => Adenylyl selenate. ATP + Selenate <=> Diphosphate + Adenylyl selenate (R04929, EC 2.7.7.4). Catalysed by sulfate adenylyltransferase subunit 1: I1A49_33705; sulfate adenylyltransferase subunit 2: cysD (I1A49_33710).
  Se-Methyl-L-selenocysteine => Methaneselenol. Se-Methyl-L-selenocysteine + H2O <=> Pyruvate + Ammonia + Methaneselenol (R09366, EC 4.4.1.1). Catalysed by cystathionine gamma-lyase: I1A49_23200.
  L-Selenocysteine => L-Selenocystathionine. O-Phosphorylhomoserine + L-Selenocysteine <=> L-Selenocystathionine + Orthophosphate (R04944, EC 2.5.1.48). Catalysed by cystathionine gamma-synthase: I1A49_28160.
  Selenohomocysteine => L-Selenomethionine. Selenohomocysteine + 5-Methyltetrahydropteroyltri-L-glutamate <=> L-Selenomethionine + Tetrahydropteroyltri-L-glutamate (R09365, EC 2.1.1.13, 2.1.1.14). Catalysed by 5-methyltetrahydrofolate--homocysteine methyltransferase: metH (I1A49_10780); 5-methyltetrahydropteroyltriglutamate--homocysteine methyltransferase: metE (I1A49_08195).
  L-Selenomethionine => Methaneselenol. L-Selenomethionine + H2O <=> Methaneselenol + Ammonia + 2-Oxobutanoate (R04770, EC 4.4.1.1, 4.4.1.11). Catalysed by cystathionine gamma-lyase: I1A49_23200; methionine-gamma-lyase: I1A49_37990, I1A49_44105.
  L-Selenomethionine => Selenomethionyl-tRNA(Met). ATP + L-Selenomethionine + tRNA(Met) <=> AMP + Diphosphate + Selenomethionyl-tRNA(Met) (R04773, EC 6.1.1.10). Catalysed by methionyl-tRNA synthetase: I1A49_23870, I1A49_45410.
  L-Selenocysteine => L-Selenocystathionine. O-Succinyl-L-homoserine + L-Selenocysteine <=> L-Selenocystathionine + Succinate (R04946, EC 2.5.1.48). Catalysed by cystathionine gamma-synthase: I1A49_28160.
  Selenite => Hydrogen selenide. Hydrogen selenide + 3 NADP+ + 3 H2O <=> Selenite + 3 NADPH + 5 H+ (R03596, EC 1.8.1.9). Catalysed by thioredoxin reductase (NADPH): I1A49_10375, I1A49_14270, trxB (I1A49_23380).
  Methylselenic acid => Methaneselenol. 2 NADPH + 2 H+ + Methylselenic acid <=> 2 NADP+ + 2 H2O + Methaneselenol (R09372, EC 1.8.1.9). Catalysed by thioredoxin reductase (NADPH): I1A49_10375, I1A49_14270, trxB.
